L-threonine degradation via oxydo-reductase pathway in Alloprevotella rava F0323

Class: Amino-acid degradation. Proteins placed by automatic annotation (unreviewed entries).

Sub-pathway: glycine from L-threonine
Step 2 of 2: glycine C-acetyltransferase (EC 2.3.1.29). Genes: kbl (HMPREF9332_01286, G5GCC2)
  glycine + acetyl-CoA = (2S)-2-amino-3-oxobutanoate + CoA [RHEA:20736]
